One subsystem of EMBL GEMs Alicyclobacillus pomorum DSM 14955, a genome-scale metabolic model of Alicyclobacillus pomorum DSM 14955: 4 reactions and 4 genes.
The model file names no subsystems; reactions are grouped by the subsystem or pathway that their identifiers have in BiGG, VMH, KEGG or MetaCyc, so a group may be only a fragment of its pathway.

1. DCMP deaminase, EC 3.5.4.12
   DCMP + H+ + H2O <-> DUMP + Ammonium  (cytosol)
   Genes: WP_035467020.1

2. Pyrimidine-nucleoside phosphorylase (cytosine), EC 2.4.2.2
   Cytosine + Alpha-D-Ribose 1-phosphate -> Cytidine + Phosphate  (cytosol)
   Genes: WP_026965098.1 or WP_035465835.1

3. ITP:cytidine 5'-phosphotransferase, EC 2.7.1.48
   Cytidine + ITP -> CMP + H+ + IDP  (cytosol)
   Genes: WP_026964767.1

4. Uridine kinase (ITP:Uridine), EC 2.7.1.48
   ITP + Uridine -> H+ + IDP + UMP  (cytosol)
   Genes: WP_026964767.1

Genes: WP_035467020.1, WP_026964767.1, WP_026965098.1, WP_035465835.1

Subsystem: Pyrimidine metabolism